L-lysine biosynthesis via DAP pathway in Armatimonas rosea

Class: Amino-acid biosynthesis. Proteins placed by automatic annotation (unreviewed entries).

Sub-pathway: (S)-tetrahydrodipicolinate from L-aspartate
Step 1 of 4: aspartate kinase (EC 2.7.2.4). Genes: HNQ39_000082 (A0A7W9SKK4)
  L-aspartate + ATP = 4-phospho-L-aspartate + ADP [RHEA:23776]
Step 2 of 4: aspartate-semialdehyde dehydrogenase (EC 1.2.1.11). Genes: asd (HNQ39_004711, A0A7W9W972)
  L-aspartate 4-semialdehyde + phosphate + NADP(+) = 4-phospho-L-aspartate + NADPH + H(+) [RHEA:24284]
Step 3 of 4: 4-hydroxy-tetrahydrodipicolinate synthase (EC 4.3.3.7). Genes: dapA (HNQ39_004709, A0A7W9SVS6)
  L-aspartate 4-semialdehyde + pyruvate = (2S,4S)-4-hydroxy-2,3,4,5-tetrahydrodipicolinate + H2O + H(+) [RHEA:34171]
Step 4 of 4: 4-hydroxy-tetrahydrodipicolinate reductase (EC 1.17.1.8). Genes: dapB (HNQ39_000247, A0A7W9SKX7)
  (S)-2,3,4,5-tetrahydrodipicolinate + NAD(+) + H2O = (2S,4S)-4-hydroxy-2,3,4,5-tetrahydrodipicolinate + NADH + H(+) [RHEA:35323]
  (S)-2,3,4,5-tetrahydrodipicolinate + NADP(+) + H2O = (2S,4S)-4-hydroxy-2,3,4,5-tetrahydrodipicolinate + NADPH + H(+) [RHEA:35331]

Sub-pathway: DL-2,6-diaminopimelate from LL-2,6-diaminopimelate
Step 1 of 1: diaminopimelate epimerase (EC 5.1.1.7). Genes: dapF (HNQ39_003959, A0A7W9SU83), dapF (HNQ39_004445, A0A7W9W7M5)
  (2S,6S)-2,6-diaminopimelate = meso-2,6-diaminopimelate [RHEA:15393]

Sub-pathway: L-lysine from DL-2,6-diaminopimelate
Step 1 of 1: diaminopimelate decarboxylase (EC 4.1.1.20). Genes: lysA (HNQ39_002903, A0A7W9SQT4)
  meso-2,6-diaminopimelate + H(+) = L-lysine + CO2 [RHEA:15101]
